Organism: Vreelandella glaciei. Proteins placed by automatic annotation (unreviewed entries).

Sub-pathway: dUMP from dCTP (dUTP route)
Step 1 of 2: dCTP deaminase (EC 3.5.4.13). Genes: dcd (HZS80_20325, A0A7Z0LWT4)
  dCTP + H2O + H(+) = dUTP + NH4(+) [RHEA:22680]
Step 2 of 2: dUTP diphosphatase (EC 3.6.1.23). Genes: dut (HZS80_05220, A0A7Z0LRA0)
  dUTP + H2O = dUMP + diphosphate + H(+) [RHEA:10248]

Pathway: dUMP biosynthesis (pyrimidine metabolism) in Vreelandella glaciei.
